Organism: Mus musculus (translated from human by orthology)
Evidence: text mining, prediction, high-throughput screens or automatic expansion of pathway diagrams; not curated as such by hand

Text-mined or predicted regulation:
1. Nrf1 (Nuclear respiratory factor 1) induces transcription of [this gene product] [ExTRI; PMID 19144849]
2. Transcription factors without a cited paper, each regulates transcription of [this gene product]: Fos, Foxa1, Tal1, Znf263 [PAZAR, DoRothEA confidence D]; Hoxa9 [ReMap, DoRothEA confidence D]

Target: Grin3a
Identifier: A2AIR5
Protein name: Glutamate receptor ionotropic, NMDA 3A